Organism: Vanilla planifolia
Source: MapMan bin assignment (PLAZA 5.0)

Uridylate kinase (3):
HPP92_015199, HPP92_021075, HPP92_005715

Plastidial UMP kinase (1):
HPP92_019158

MapMan bin: Nucleotide metabolism > pyrimidines > phosphotransfers
Identifier: 6.2.3
Parent bin: Nucleotide metabolism > pyrimidines
Child terms with annotated genes: Nucleotide metabolism > pyrimidines > phosphotransfers > uridylate kinase (3); Nucleotide metabolism > pyrimidines > phosphotransfers > plastidial UMP kinase (PUMPKIN) (1)
